One subsystem of EMBL GEMs Ornithinibacillus scapharcae TW25, a genome-scale metabolic model of Ornithinibacillus scapharcae TW25: 3 reactions and 6 genes.
The model file names no subsystems; reactions are grouped by the subsystem or pathway that their identifiers have in BiGG, VMH, KEGG or MetaCyc, so a group may be only a fragment of its pathway.

1. Acyl-CoA dehydrogenase (butanoyl-CoA), EC 1.3.99.2
   Crotonoyl-CoA + H+ + NADH => Butanoyl-CoA + NAD+  (cytosol)
   Genes: WP_010095078.1 or WP_010095662.1 or WP_010099487.1 or WP_010099489.1

2. Acyl-CoA dehydrogenase (hexanoyl-CoA), EC 1.3.1.44
   H+ + Trans-Hex-2-enoyl-CoA + NADH => Hexanoyl-CoA (n-C6:0CoA) + NAD+  (cytosol)
   Genes: WP_010099487.1 or WP_010099489.1

3. Fatty acid  CoA ligase  tetradecanoate
   ATP + CoA + Tetradecanoate (n-C14:0) => AMP + Diphosphate + Tetradecanoyl-CoA (n-C14:0CoA)  (cytosol)
   Genes: WP_010093855.1 or WP_010099063.1

Genes: WP_010095078.1, WP_010095662.1, WP_010099487.1, WP_010099489.1, WP_010093855.1, WP_010099063.1

Subsystem: Fatty Acid Degradation